# Cell cycle organisation > mitosis and meiosis > chromosome segregation

Organism: Oryza alta
Source: MapMan bin assignment (PLAZA 5.0)

Cell cycle organisation > mitosis and meiosis > chromosome segregation > prospindle assembly factor (TPX2) (2):
- GWHGAZTO044076
- GWHGAZTO091591

Cell cycle organisation > mitosis and meiosis > chromosome segregation > centromere assembly and maintenance (18):
- GWHGAZTO029015
- GWHGAZTO076736
- GWHGAZTO049101
- GWHGAZTO095742
- GWHGAZTO003149
- GWHGAZTO094297
- GWHGAZTO078662
- GWHGAZTO027392
- GWHGAZTO024803
- GWHGAZTO077275
- GWHGAZTO051934
- GWHGAZTO047668
- GWHGAZTO049096
- GWHGAZTO078663
- GWHGAZTO098353
- GWHGAZTO035485
- GWHGAZTO084394
- GWHGAZTO026232

Cell cycle organisation > mitosis and meiosis > chromosome segregation > kinetochore proteins (22):
- GWHGAZTO003864
- GWHGAZTO007164
- GWHGAZTO007165
- GWHGAZTO007170
- GWHGAZTO019538
- GWHGAZTO029770
- GWHGAZTO032404
- GWHGAZTO035101
- GWHGAZTO043244
- GWHGAZTO046834
- GWHGAZTO048906
- GWHGAZTO056203
- GWHGAZTO056307
- GWHGAZTO059475
- GWHGAZTO059479
- GWHGAZTO067392
- GWHGAZTO071216
- GWHGAZTO073561
- GWHGAZTO079456
- GWHGAZTO081460
- GWHGAZTO093671
- GWHGAZTO095528

Cell cycle organisation > mitosis and meiosis > chromosome segregation > microtubule destabilizing motor protein (Kinesin-13) (4):
GWHGAZTO003933, GWHGAZTO032816, GWHGAZTO056279, GWHGAZTO081853

Identifier: 13.3.2
Parent bin: Cell cycle organisation > mitosis and meiosis
Child terms with annotated genes: Cell cycle organisation > mitosis and meiosis > chromosome segregation > prospindle assembly factor (TPX2) (2); Cell cycle organisation > mitosis and meiosis > chromosome segregation > centromere assembly and maintenance (18); Cell cycle organisation > mitosis and meiosis > chromosome segregation > kinetochore proteins (22); Cell cycle organisation > mitosis and meiosis > chromosome segregation > microtubule destabilizing motor protein (Kinesin-13) (4)
